Organism: Micrococcus luteus NCTC 2665. Proteins placed by automatic annotation (unreviewed entries).

Member: purine-nucleoside phosphorylase (EC 2.4.2.1). Genes: Mlut_05610 (C5C9E7)
  a purine 2'-deoxy-D-ribonucleoside + phosphate = a purine nucleobase + 2-deoxy-alpha-D-ribose 1-phosphate [RHEA:36431]

Pathway: purine nucleoside salvage (purine metabolism) in Micrococcus luteus NCTC 2665.
